Pathway: Various types of N-glycan biosynthesis - Brettanomyces bruxellensis
KEGG pathway bbrx00513
Organism: Brettanomyces bruxellensis (Eukaryotes > Fungi > Ascomycetes > Pichiomycetes)
Projected from a reference pathway through KEGG orthologs, so not all of it need apply to this organism.
Class: Metabolism > Glycan biosynthesis and metabolism

Reactions
- (Glc)3 (GlcNAc)2 (Man)9 (PP-Dol)1 + Protein asparagine => Dolichyl diphosphate + (Glc)3 (GlcNAc)2 (Man)9 (Asn)1. Protein asparagine + G00008 <=> Dolichyl diphosphate + G00009 (R05976, EC 2.4.99.18). Catalysed by dolichyl-diphosphooligosaccharide---protein glycosyltransferase: STT3 (BRETT_001727); dolichyl-diphosphooligosaccharide---protein glycosyltransferase subunit 1 (ribophorin I): BRETT_000550; dolichyl-diphosphooligosaccharide---protein glycosyltransferase subunit 2 (ribophorin II): BRETT_002559; dolichyl-diphosphooligosaccharide---protein glycosyltransferase subunit DAD1/OST2: BRETT_002839; dolichyl-diphosphooligosaccharide---protein glycosyltransferase subunit 3/6: BRETT_000933, BRETT_003016; dolichyl-diphosphooligosaccharide---protein glycosyltransferase subunit DDOST/WBP1: BRETT_002638.
- (GlcNAc)2 (Man)9 (Asn)1 => (GlcNAc)2 (Man)8 (Asn)1. H2O + G00011 <=> D-Mannose + G10694 (R06722, EC 3.2.1.209). Catalysed by endoplasmic reticulum Man9GlcNAc2 1,2-alpha-mannosidase: BRETT_005208.
- (GlcNAc)2 (Man)5 (Asn)1 => (GlcNAc)2 (Man)9 (Asn)1. GDP-D-mannose + G10694 <=> GDP + G01813 (R08599, EC 2.4.1.232). Catalysed by alpha 1,6-mannosyltransferase: BRETT_002798, BRETT_003985.
- UDP-N-acetyl-D-glucosamine + N-Acetyl-D-glucosaminyldiphosphodolichol <=> UDP + N,N'-Chitobiosyldiphosphodolichol (R05970, EC 2.4.1.141). Catalysed by beta-1,4-N-acetylglucosaminyltransferase: BRETT_004136; beta-1,4-N-acetylglucosaminyltransferase: BRETT_001479.
- GDP-D-mannose + N,N'-Chitobiosyldiphosphodolichol <=> GDP + G00003 (R05972, EC 2.4.1.142). Catalysed by beta-1,4-mannosyltransferase: BRETT_000555.
- GDP-D-mannose + G00003 <=> GDP + G00004 (R05973, EC 2.4.1.132). Catalysed by alpha-1,3/alpha-1,6-mannosyltransferase: BRETT_003668.
- G00005 + GDP-D-mannose <=> G10526 + GDP (R06127, EC 2.4.1.131). Catalysed by alpha-1,2-mannosyltransferase: BRETT_000677.
- G10526 + GDP-D-mannose <=> G00006 + GDP (R06128, EC 2.4.1.131). Catalysed by alpha-1,2-mannosyltransferase: BRETT_000677.
- GDP-D-mannose + G00004 <=> GDP + G00005 (R06238, EC 2.4.1.257). Catalysed by alpha-1,3/alpha-1,6-mannosyltransferase: BRETT_003668.
- Dolichyl phosphate D-mannose + G00006 <=> Dolichyl phosphate + G10595 (R06258, EC 2.4.1.258). Catalysed by alpha-1,3-mannosyltransferase: BRETT_003635.
- Dolichyl phosphate D-mannose + G10596 <=> Dolichyl phosphate + G10597 (R06260, EC 2.4.1.260). Catalysed by alpha-1,6-mannosyltransferase: BRETT_001636.
- Dolichyl phosphate D-mannose + G10597 <=> Dolichyl phosphate + G00007 (R06261, EC 2.4.1.261). Catalysed by alpha-1,2-mannosyltransferase: BRETT_003213.

Other genes on the map
- BRETT_000545: uncharacterized protein [K05529; EC 2.4.1.232]
- BRETT_001893: uncharacterized protein [K05531; EC 2.4.1.-]
- BRETT_001051: uncharacterized protein [K05532; EC 2.4.1.-]
- ANP1 (BRETT_001751): Mannan polymerase II complex anp1 subunit [K05533; EC 2.4.1.-]
- BRETT_005256: uncharacterized protein [K05534; EC 2.4.1.-]
- BRETT_005202: uncharacterized protein [K05535; EC 2.4.1.-]
- BRETT_000456: uncharacterized protein [K05535; EC 2.4.1.-]
- BRETT_000963: uncharacterized protein [K05535; EC 2.4.1.-]
- BRETT_000099: uncharacterized protein [K05538; EC 2.4.1.-]

Modules complete in this genome
- N-glycosylation by oligosaccharyltransferase (M00072)
